Organism: Paenibacillus macerans. Proteins placed by automatic annotation (unreviewed entries).

Member: dTDP-4-dehydrorhamnose 3,5-epimerase (EC 5.1.3.13). Genes: rfbC (DJ90_3925, A0A090ZUJ4)
  dTDP-4-dehydro-6-deoxy-alpha-D-glucose = dTDP-4-dehydro-beta-L-rhamnose [RHEA:16969]
Other members. Genes: rfbD (DJ90_3928, A0A090Z959), DJ90_6121 (A0A090ZL63)

Pathway: dTDP-L-rhamnose biosynthesis (carbohydrate biosynthesis) in Paenibacillus macerans.
